Organism: Chlamydomonas reinhardtii
Source: MapMan bin assignment (PLAZA 5.0)

Hydroxyproline (10):
CHLRE_07g332500v5, CHLRE_13g568200v5, CHLRE_01g032600v5, CHLRE_14g629000v5, CHLRE_09g389763v5, CHLRE_11g480851v5, CHLRE_02g111000v5, CHLRE_16g690000v5, CHLRE_12g531450v5, CHLRE_06g288500v5

Serine/threonine (1):
CHLRE_12g552851v5

MapMan bin: Protein modification > glycosylation > O-linked glycosylation
Identifier: 18.1.2
Parent bin: Protein modification > glycosylation
Child terms with annotated genes: Protein modification > glycosylation > O-linked glycosylation > hydroxyproline O-linked glycosylation (10); Protein modification > glycosylation > O-linked glycosylation > serine/threonine O-linked glycosylation (1)
